Heme O biosynthesis in Photobacterium carnosum

Class: Porphyrin-containing compound metabolism. Proteins placed by automatic annotation (unreviewed entries).

Sub-pathway: heme O from protoheme
Step 1 of 1: heme o synthase (EC 2.5.1.141). Genes: cyoE (CIK00_11980, A0A2N4URB9), cyoE (CIK00_06780, A0A2N4UUM1)
  heme b + (2E,6E)-farnesyl diphosphate + H2O = Fe(II)-heme o + diphosphate [RHEA:28070]
